Triacylglycerol biosynthesis in Photobacterium chitinilyticum

Class: Glycerolipid metabolism. Proteins placed by automatic annotation (unreviewed entries).

Member: diacylglycerol O-acyltransferase (EC 2.3.1.20). Genes: EDI28_06025 (A0A444JWX7)
  an acyl-CoA + a 1,2-diacyl-sn-glycerol = a triacyl-sn-glycerol + CoA [RHEA:10868]
